Toluene degradation - Luteipulveratus mongoliensis
KEGG pathway lmoi00623
Organism: Luteipulveratus mongoliensis (Prokaryotes > Bacteria > Actinomycetota > Luteipulveratus)
Projected from a reference pathway through KEGG orthologs, so not all of it need apply to this organism.
Class: Metabolism > Xenobiotics biodegradation and metabolism

Reactions
- 3-Chloro-2-methyldienelactone => 3-Chloro-2-methylmaleylacetate. 3-Chloro-2-methyldienelactone + H2O <=> 3-Chloro-2-methylmaleylacetate (R09220, EC 3.1.1.45). Catalysed by carboxymethylenebutenolidase: VV02_21825.
- 2-Chloro-5-methyl-cis-dienelactone => 2-Chloro-5-methylmaleylacetate. 2-Chloro-5-methyl-cis-dienelactone + H2O <=> 2-Chloro-5-methylmaleylacetate (R09222, EC 3.1.1.45). Catalysed by carboxymethylenebutenolidase: VV02_21825.
